Mild drought

Organism: Oryza rufipogon
Source: Plant Reactome R-ORU-9928970

Inferred computationally, by protein orthology, from the curated rice pathway; names of forms and residue numbers follow that pathway's proteins.

Parent pathway: Flowering under drought stress
Contains the pathways:
- Drought escape (DE) via ABA-dependent pathway
- Drought escape (DE) via ABA-independent pathway

Participating genes (sub-pathways included) (12): ORUFI01G05750, ORUFI02G25620, ORUFI02G35260, ORUFI03G01510, ORUFI03G15400, ORUFI06G02740, ORUFI06G03830, ORUFI06G11190, ORUFI07G09550, ORUFI07G28400, ORUFI10G10700, ORUFI10G13160